L-histidine biosynthesis in Novacetimonas cocois

Class: Amino-acid biosynthesis. Proteins placed by automatic annotation (unreviewed entries).

Sub-pathway: L-histidine from 5-phospho-alpha-D-ribose 1-diphosphate
Step 1 of 9: ATP phosphoribosyltransferase (EC 2.4.2.17). Genes: hisG (NJLHNGOC_04035, A0A365YZ11)
  1-(5-phospho-beta-D-ribosyl)-ATP + diphosphate = 5-phospho-alpha-D-ribose 1-diphosphate + ATP [RHEA:18473]
Step 2 of 9: phosphoribosyl-ATP diphosphatase (EC 3.6.1.31). Genes: hisE (NJLHNGOC_03770, A0A365Z0A2)
  1-(5-phospho-beta-D-ribosyl)-ATP + H2O = 1-(5-phospho-beta-D-ribosyl)-5'-AMP + diphosphate + H(+) [RHEA:22828]
Step 3 of 9: phosphoribosyl-AMP cyclohydrolase (EC 3.5.4.19); phosphoribosyl-ATP diphosphatase (EC 3.6.1.31). Genes: hisI (NJLHNGOC_13565, A0A365YSW0)
  1-(5-phospho-beta-D-ribosyl)-5'-AMP + H2O = 1-(5-phospho-beta-D-ribosyl)-5-[(5-phospho-beta-D-ribosylamino)methylideneamino]imidazole-4-carboxamide [RHEA:20049]
  1-(5-phospho-beta-D-ribosyl)-ATP + H2O = 1-(5-phospho-beta-D-ribosyl)-5'-AMP + diphosphate + H(+) [RHEA:22828]
Step 4 of 9: 1-(5-phosphoribosyl)-5-[(5-phosphoribosylamino)methylideneamino]imidazole-4-carboxamide isomerase (EC 5.3.1.16). Genes: hisA (NJLHNGOC_03760, A0A365YYL9)
  1-(5-phospho-beta-D-ribosyl)-5-[(5-phospho-beta-D-ribosylamino)methylideneamino]imidazole-4-carboxamide = 5-[(5-phospho-1-deoxy-D-ribulos-1-ylimino)methylamino]-1-(5-phospho-beta-D-ribosyl)imidazole-4-carboxamide [RHEA:15469]
Step 5 of 9: imidazole glycerol-phosphate synthase (EC 4.3.2.10). Genes: hisF (NJLHNGOC_03765, A0A365YZ08)
  5-[(5-phospho-1-deoxy-D-ribulos-1-ylimino)methylamino]-1-(5-phospho-beta-D-ribosyl)imidazole-4-carboxamide + L-glutamine = D-erythro-1-(imidazol-4-yl)glycerol 3-phosphate + 5-amino-1-(5-phospho-beta-D-ribosyl)imidazole-4-carboxamide + L-glutamate + H(+) [RHEA:24793]
Step 5 of 9: imidazole glycerol-phosphate synthase (EC 4.3.2.10); glutaminase (EC 3.5.1.2). Genes: hisH (NJLHNGOC_03755, A0A365YZC2)
  5-[(5-phospho-1-deoxy-D-ribulos-1-ylimino)methylamino]-1-(5-phospho-beta-D-ribosyl)imidazole-4-carboxamide + L-glutamine = D-erythro-1-(imidazol-4-yl)glycerol 3-phosphate + 5-amino-1-(5-phospho-beta-D-ribosyl)imidazole-4-carboxamide + L-glutamate + H(+) [RHEA:24793]
  L-glutamine + H2O = L-glutamate + NH4(+) [RHEA:15889]
Step 6 of 9: imidazoleglycerol-phosphate dehydratase (EC 4.2.1.19). Genes: hisB (NJLHNGOC_03750, A0A365YYJ6)
  D-erythro-1-(imidazol-4-yl)glycerol 3-phosphate = 3-(imidazol-4-yl)-2-oxopropyl phosphate + H2O [RHEA:11040]
Step 7 of 9: histidinol-phosphate transaminase (EC 2.6.1.9). Genes: hisC (NJLHNGOC_11385, A0A365YTU3), hisC (NJLHNGOC_05700, A0A365YXV9)
  L-histidinol phosphate + 2-oxoglutarate = 3-(imidazol-4-yl)-2-oxopropyl phosphate + L-glutamate [RHEA:23744]
Step 9 of 9: histidinol dehydrogenase (EC 1.1.1.23). Genes: hisD (NJLHNGOC_04040, A0A365Z0E9)
  L-histidinol + 2 NAD(+) + H2O = L-histidine + 2 NADH + 3 H(+) [RHEA:20641]

Not placed at a step:
Other members. Genes: hisZ (NJLHNGOC_08215, A0A365YVR5)
